Target: Kcnf1
Organism: Mus musculus (translated from human by orthology)
Evidence: text mining, prediction, high-throughput screens or automatic expansion of pathway diagrams; not curated as such by hand
Identifier: E9PYC0

Text-mined or predicted regulation:
- Transcription factors without a cited paper, each regulates transcription of Kcnf1: Cebpa, Ctcf, Egr1, Esr1, Fos, Foxa1, Gata3, Hnf4a, Sox2, Stat1, Tfap2c, Tp53 [PAZAR, DoRothEA confidence D]; Clock [ReMap, DoRothEA confidence D]